A KEGG organism pathway
Organism: Clostridium caseinilyticum (Prokaryotes > Bacteria > Clostridia > Clostridium)
Genes are placed on KEGG's reference pathway by orthology. The organism may not use every step.
Only part of this genome's gene assignments is listed here.

Reactions:
- Ubiquinone + NADH + H+ => Ubiquinol + NAD+. Ubiquinone + NADH + H+ + 4 H+ <=> Ubiquinol + NAD+ + 4 H+ (R11945, EC 7.1.1.2). Catalysed by NADH-quinone oxidoreductase subunit E: nuoE (ACFLKC_07885).

Other genes on the map:
- atpE (ACFLKC_00570): F-type H+-transporting ATPase subunit c [K02110]
- atpA (ACFLKC_00585): F-type H+/Na+-transporting ATPase subunit alpha [K02111; EC 7.1.2.2, 7.2.2.1]
- atpD (ACFLKC_00595): F-type H+/Na+-transporting ATPase subunit beta [K02112; EC 7.1.2.2, 7.2.2.1]
- ACFLKC_00580: F0F1 ATP synthase subunit delta [K02113]
- ACFLKC_00600: F0F1 ATP synthase subunit epsilon [K02114]
- atpG (ACFLKC_00590): F-type H+-transporting ATPase subunit gamma [K02115]
- ACFLKC_11785: putative manganese-dependent inorganic diphosphatase [K15986; EC 3.6.1.1]

The pathway described above: Oxidative phosphorylation - Clostridium caseinilyticum
KEGG pathway ccak00190
Class: Metabolism > Energy metabolism

Modules complete in this genome:
- F-type ATPase, prokaryotes and chloroplasts (M00157)
